MapMan bin: Cellular respiration > tricarboxylic acid cycle > succinate dehydrogenase complex > components > flavoprotein component SDH1
Species: Magnolia biondii
Database: MapMan bin assignment (PLAZA 5.0)
Identifier: 2.3.6.1.1
Parent bin: Cellular respiration > tricarboxylic acid cycle > succinate dehydrogenase complex > components

Genes assigned to this bin (1):
- MBI16_g34331_MAGBIO
